Histidine metabolism - Anopheles funestus (African malaria mosquito)
KEGG pathway afun00340
Organism: Anopheles funestus (African malaria mosquito) (Eukaryotes > Animals > Insects > Diptera)
Derived from the reference map by orthology, which does not show that the pathway is active here.
Class: Metabolism > Amino acid metabolism

Reactions:
* Imidazole-4-acetaldehyde => Imidazole-4-acetate. Imidazole-4-acetaldehyde + NAD+ + H2O <=> Imidazole-4-acetate + NADH + H+ (R04065, EC 1.2.1.3). Catalysed by aldehyde dehydrogenase (NAD+): 125761710, Aldh (125762067), 125766128; aldehyde dehydrogenase family 7 member A1: Aldh7A1 (125772824).
* Carnosine => L-Histidine. Carnosine + H2O <=> beta-Alanine + L-Histidine (R01166, EC 3.4.13.18). Catalysed by cytosolic nonspecific dipeptidase: Cndp2 (125768687).
* L-Histidine => Histamine. L-Histidine <=> Histamine + CO2 (R01167, EC 4.1.1.22). Catalysed by histidine decarboxylase: Hdc (125764464).
* N-Methylhistamine => Methylimidazole acetaldehyde. N-Methylhistamine + H2O + Oxygen <=> Methylimidazole acetaldehyde + Ammonia + Hydrogen peroxide (R04674, EC 1.4.3.4). Catalysed by monoamine oxidase: shps (125771637).
* Methylimidazole acetaldehyde => Methylimidazoleacetic acid. Methylimidazole acetaldehyde + NAD+ + H2O <=> Methylimidazoleacetic acid + NADH + H+ (R04996, EC 1.2.1.5). Catalysed by aldehyde dehydrogenase (NAD(P)+): Aldh-III (125768851).
* Carnosine => beta-Alanyl-N(pi)-methyl-L-histidine. S-Adenosyl-L-methionine + Carnosine <=> S-Adenosyl-L-homocysteine + beta-Alanyl-N(pi)-methyl-L-histidine (R02144, EC 2.1.1.22). Catalysed by carnosine N-methyltransferase: 125768554.
